EMBL GEMs Microbacterium profundi Shh49: Methylglyoxal Metabolism
Organism: Microbacterium profundi Shh49
4 reactions and 5 genes.
The model file names no subsystems; reactions are grouped by the subsystem or pathway that their identifiers have in BiGG, VMH, KEGG or MetaCyc, so a group may be only a fragment of its pathway.

1. Hydroxyacylglutathione hydrolase, EC 3.1.2.6
   H2O + (R)-S-Lactoylglutathione → Reduced glutathione + H+ + D-Lactate  (cytosol)
   Genes: WP_033107194.1

2. Lacaldehyde reductase (R-propane-1,2-diol forming), EC 1.1.1.77
   H+ + D-Lactaldehyde + Nicotinamide adenine dinucleotide - reduced ⇌ (R)-Propane-1,2-diol + Nicotinamide adenine dinucleotide  (cytosol)

3. Methylglyoxal synthase, EC 4.2.3.3
   Dihydroxyacetone phosphate → Methylglyoxal + Phosphate  (cytosol)
   Genes: WP_033107156.1 (can also be spontaneous)

4. Aldose reductase (methylglyoxal), EC 1.1.1.-
   H+ + Methylglyoxal + Nicotinamide adenine dinucleotide phosphate - reduced → Acetol + Nicotinamide adenine dinucleotide phosphate  (cytosol)
   Genes: WP_033105216.1 or WP_033106786.1 or WP_033106799.1

Genes: WP_033105216.1, WP_033106786.1, WP_033106799.1, WP_033107194.1, WP_033107156.1